L-tryptophan biosynthesis in Leucobacter komagatae

Class: Amino-acid biosynthesis. Proteins placed by automatic annotation (unreviewed entries).

Sub-pathway: L-tryptophan from chorismate
Step 2 of 5: anthranilate phosphoribosyltransferase (EC 2.4.2.18). Genes: trpD (SD72_02110, A0A0D0IPM0), trpD (FB468_0416, A0A542Y312)
  N-(5-phospho-beta-D-ribosyl)anthranilate + diphosphate = 5-phospho-alpha-D-ribose 1-diphosphate + anthranilate [RHEA:11768]
Step 3 of 5: phosphoribosylanthranilate isomerase (EC 5.3.1.24). Genes: trpF (SD72_02105, A0A0D0IV93), trpF (FB468_0417, A0A542Y2W6)
  N-(5-phospho-beta-D-ribosyl)anthranilate = 1-(2-carboxyphenylamino)-1-deoxy-D-ribulose 5-phosphate [RHEA:21540]
Step 4 of 5: indole-3-glycerol-phosphate synthase (EC 4.1.1.48). Genes: SD72_09545 (A0A0D0HXY7), FB468_0296 (A0A542Y2L0)
  1-(2-carboxyphenylamino)-1-deoxy-D-ribulose 5-phosphate + H(+) = (1S,2R)-1-C-(indol-3-yl)glycerol 3-phosphate + CO2 + H2O [RHEA:23476]
Step 5 of 5: tryptophan synthase (EC 4.2.1.20). Genes: trpA (SD72_09555, A0A0D0IMW9), trpB (FB468_0275, A0A542Y2I8), trpA (FB468_0298, A0A542Y2K9), trpB (FB468_0297, A0A542Y2L2)
  (1S,2R)-1-C-(indol-3-yl)glycerol 3-phosphate + L-serine = D-glyceraldehyde 3-phosphate + L-tryptophan + H2O [RHEA:10532]
